Fatty acid biosynthesis in Kerstersia gyiorum

Class: Lipid metabolism. Proteins placed by automatic annotation (unreviewed entries).

Member: enoyl-[acyl-carrier-protein] reductase (NADH) (EC 1.3.1.9). Genes: AAV32_07735 (A0A171KTI3), AAV32_03115 (A0A171KWK5)
  a 2,3-saturated acyl-[ACP] + NAD(+) = a (2E)-enoyl-[ACP] + NADH + H(+) [RHEA:10240]
Member: beta-ketoacyl-[acyl-carrier-protein] synthase III (EC 2.3.1.180). Genes: fabH (AAV32_01380, A0A171KVT4)
  malonyl-[ACP] + acetyl-CoA + H(+) = 3-oxobutanoyl-[ACP] + CO2 + CoA [RHEA:12080]
Member: 3-oxoacyl-[acyl-carrier-protein] reductase (EC 1.1.1.100). Genes: fabG (AAV32_01370, A0A171KVT2)
  a (3R)-hydroxyacyl-[ACP] + NADP(+) = a 3-oxoacyl-[ACP] + NADPH + H(+) [RHEA:17397]
Member: beta-ketoacyl-[acyl-carrier-protein] synthase I (EC 2.3.1.41); beta-ketoacyl-[acyl-carrier-protein] synthase II (EC 2.3.1.179). Genes: AAV32_01360 (A0A171KVT0)
  a fatty acyl-[ACP] + malonyl-[ACP] + H(+) = a 3-oxoacyl-[ACP] + holo-[ACP] + CO2 [RHEA:22836]
  (9Z)-hexadecenoyl-[ACP] + malonyl-[ACP] + H(+) = 3-oxo-(11Z)-octadecenoyl-[ACP] + holo-[ACP] + CO2 [RHEA:55040]
Other members. Genes: AAV32_12700 (A0A171KQF4), acpP (AAV32_01365, A0A171KVT1)
